Transport, extracellular in Auritidibacter ignavus IMMIB L 1656
Subsystem of AGORA2 Auritidibacter ignavus IMMIB L 1656, a genome-scale metabolic model of Auritidibacter ignavus IMMIB L 1656, version 2.01. It holds 110 reactions and 73 genes.

1. meso-2,6-Diaminoheptanedioate transport via proton symport, reversible (26DAPt2r)
   meso-2,6-Diaminoheptanedioate [extracellular space] + H+ [extracellular space] ⇌ meso-2,6-Diaminoheptanedioate [cytosol] + H+ [cytosol]

2. R acetoin diffusion (ACTNdiff)
   (R)-Acetoin [extracellular space] ⇌ (R)-Acetoin [cytosol]

3. acetate transporter (ACtr)
   Acetate [extracellular space] ⇌ Acetate [cytosol]

4. L-alanyl-L-aspartate transport via ABC system (ALAASPabc)
   L-alanyl-L-aspartate [extracellular space] + ATP [cytosol] + H2O [cytosol] → ADP [cytosol] + L-alanyl-L-aspartate [cytosol] + H+ [cytosol] + phosphate [cytosol]
   Genes: (Auritidibacter_ignavus_IMMIB_L_1656__.RAST.CDS.2438 or Auritidibacter_ignavus_IMMIB_L_1656__.RAST.CDS.140) or Auritidibacter_ignavus_IMMIB_L_1656__.RAST.CDS.1005 or Auritidibacter_ignavus_IMMIB_L_1656__.RAST.CDS.2439 or (Auritidibacter_ignavus_IMMIB_L_1656__.RAST.CDS.2392 or Auritidibacter_ignavus_IMMIB_L_1656__.RAST.CDS.2443 or Auritidibacter_ignavus_IMMIB_L_1656__.RAST.CDS.137 or Auritidibacter_ignavus_IMMIB_L_1656__.RAST.CDS.152)

5. L-alanyl-L-glutamine transport via ABC system (ALAGLNabc)
   L-alanyl-L-glutamine [extracellular space] + ATP [cytosol] + H2O [cytosol] → ADP [cytosol] + L-alanyl-L-glutamine [cytosol] + H+ [cytosol] + phosphate [cytosol]
   Genes: (Auritidibacter_ignavus_IMMIB_L_1656__.RAST.CDS.2438 or Auritidibacter_ignavus_IMMIB_L_1656__.RAST.CDS.140) or Auritidibacter_ignavus_IMMIB_L_1656__.RAST.CDS.1005 or Auritidibacter_ignavus_IMMIB_L_1656__.RAST.CDS.2439 or (Auritidibacter_ignavus_IMMIB_L_1656__.RAST.CDS.152 or Auritidibacter_ignavus_IMMIB_L_1656__.RAST.CDS.137 or Auritidibacter_ignavus_IMMIB_L_1656__.RAST.CDS.2443 or Auritidibacter_ignavus_IMMIB_L_1656__.RAST.CDS.2392)

6. L-alanyl-L-glutamate transport via ABC system (ALAGLUabc)
   L-alanyl-L-glutamate [extracellular space] + ATP [cytosol] + H2O [cytosol] → ADP [cytosol] + L-alanyl-L-glutamate [cytosol] + H+ [cytosol] + phosphate [cytosol]
   Genes: (Auritidibacter_ignavus_IMMIB_L_1656__.RAST.CDS.2438 or Auritidibacter_ignavus_IMMIB_L_1656__.RAST.CDS.140) or Auritidibacter_ignavus_IMMIB_L_1656__.RAST.CDS.1005 or Auritidibacter_ignavus_IMMIB_L_1656__.RAST.CDS.2439 or (Auritidibacter_ignavus_IMMIB_L_1656__.RAST.CDS.2443 or Auritidibacter_ignavus_IMMIB_L_1656__.RAST.CDS.2392 or Auritidibacter_ignavus_IMMIB_L_1656__.RAST.CDS.152 or Auritidibacter_ignavus_IMMIB_L_1656__.RAST.CDS.137)

7. L-alanylglycine transport via ABC system (ALAGLYabc)
   L-alanylglycine [extracellular space] + ATP [cytosol] + H2O [cytosol] → ADP [cytosol] + L-alanylglycine [cytosol] + H+ [cytosol] + phosphate [cytosol]
   Genes: (Auritidibacter_ignavus_IMMIB_L_1656__.RAST.CDS.2438 or Auritidibacter_ignavus_IMMIB_L_1656__.RAST.CDS.140) or Auritidibacter_ignavus_IMMIB_L_1656__.RAST.CDS.1005 or Auritidibacter_ignavus_IMMIB_L_1656__.RAST.CDS.2439 or (Auritidibacter_ignavus_IMMIB_L_1656__.RAST.CDS.2443 or Auritidibacter_ignavus_IMMIB_L_1656__.RAST.CDS.2392 or Auritidibacter_ignavus_IMMIB_L_1656__.RAST.CDS.152 or Auritidibacter_ignavus_IMMIB_L_1656__.RAST.CDS.137)

8. L-alanyl-L-histidine transport via ABC system (ALAHISabc)
   L-alanyl-L-histidine [extracellular space] + ATP [cytosol] + H2O [cytosol] → ADP [cytosol] + L-alanyl-L-histidine [cytosol] + H+ [cytosol] + phosphate [cytosol]
   Genes: (Auritidibacter_ignavus_IMMIB_L_1656__.RAST.CDS.140 or Auritidibacter_ignavus_IMMIB_L_1656__.RAST.CDS.2438) or Auritidibacter_ignavus_IMMIB_L_1656__.RAST.CDS.1005 or Auritidibacter_ignavus_IMMIB_L_1656__.RAST.CDS.2439 or (Auritidibacter_ignavus_IMMIB_L_1656__.RAST.CDS.152 or Auritidibacter_ignavus_IMMIB_L_1656__.RAST.CDS.137 or Auritidibacter_ignavus_IMMIB_L_1656__.RAST.CDS.2443 or Auritidibacter_ignavus_IMMIB_L_1656__.RAST.CDS.2392)

9. L-alanyl-L-leucine transport via ABC system (ALALEUabc)
   L-alanyl-L-leucine [extracellular space] + ATP [cytosol] + H2O [cytosol] → ADP [cytosol] + L-alanyl-L-leucine [cytosol] + H+ [cytosol] + phosphate [cytosol]
   Genes: (Auritidibacter_ignavus_IMMIB_L_1656__.RAST.CDS.140 or Auritidibacter_ignavus_IMMIB_L_1656__.RAST.CDS.2438) or Auritidibacter_ignavus_IMMIB_L_1656__.RAST.CDS.1005 or Auritidibacter_ignavus_IMMIB_L_1656__.RAST.CDS.2439 or (Auritidibacter_ignavus_IMMIB_L_1656__.RAST.CDS.2392 or Auritidibacter_ignavus_IMMIB_L_1656__.RAST.CDS.2443 or Auritidibacter_ignavus_IMMIB_L_1656__.RAST.CDS.137 or Auritidibacter_ignavus_IMMIB_L_1656__.RAST.CDS.152)

10. L-alanyl-L-threonine transport via ABC system (ALATHRabc)
   L-alanyl-L-threonine [extracellular space] + ATP [cytosol] + H2O [cytosol] → ADP [cytosol] + L-alanyl-L-threonine [cytosol] + H+ [cytosol] + phosphate [cytosol]
   Genes: (Auritidibacter_ignavus_IMMIB_L_1656__.RAST.CDS.140 or Auritidibacter_ignavus_IMMIB_L_1656__.RAST.CDS.2438) or Auritidibacter_ignavus_IMMIB_L_1656__.RAST.CDS.1005 or Auritidibacter_ignavus_IMMIB_L_1656__.RAST.CDS.2439 or (Auritidibacter_ignavus_IMMIB_L_1656__.RAST.CDS.152 or Auritidibacter_ignavus_IMMIB_L_1656__.RAST.CDS.137 or Auritidibacter_ignavus_IMMIB_L_1656__.RAST.CDS.2443 or Auritidibacter_ignavus_IMMIB_L_1656__.RAST.CDS.2392)

11. Allatoin transport in via proton symport (ALLTNt2r)
   Allantoin [extracellular space] + H+ [extracellular space] ⇌ Allantoin [cytosol] + H+ [cytosol]
   Genes: Auritidibacter_ignavus_IMMIB_L_1656__.RAST.CDS.773

12. L-asparagine reversible transport via proton symport (ASNt2r)
   L-asparagine [extracellular space] + H+ [extracellular space] ⇌ L-asparagine [cytosol] + H+ [cytosol]

13. Transport of (R)-3-hydroxybutanoate [extraorganism-cytosol](passive) (BHBtp)
   (R)-3-hydroxybutyrate [extracellular space] ⇌ (R)-3-hydroxybutyrate [cytosol]
   Genes: Auritidibacter_ignavus_IMMIB_L_1656__.RAST.CDS.437

14. Biotin transport via ABC system (BTNabc)
   ATP [cytosol] + Biotin [extracellular space] + H2O [cytosol] → ADP [cytosol] + Biotin [cytosol] + H+ [cytosol] + phosphate [cytosol]
   Genes: Auritidibacter_ignavus_IMMIB_L_1656__.RAST.CDS.1233

15. butanesulfonate transport via ABC system (BUTSO3abc)
   ATP [cytosol] + butanesulfonate [extracellular space] + H2O [cytosol] → ADP [cytosol] + butanesulfonate [cytosol] + H+ [cytosol] + phosphate [cytosol]
   Genes: Auritidibacter_ignavus_IMMIB_L_1656__.RAST.CDS.1052 and Auritidibacter_ignavus_IMMIB_L_1656__.RAST.CDS.1050 and Auritidibacter_ignavus_IMMIB_L_1656__.RAST.CDS.1051

16. Calcium transport via proton antiport, irreversible (CAt4i)
   calcium(2+) [extracellular space] + H+ [cytosol] → calcium(2+) [cytosol] + H+ [extracellular space]

17. cadmium transport out via ABC system (CD2abc1), EC 3.6.3.3, 3.6.3.46
   ATP [cytosol] + Cadmium [cytosol] + H2O [cytosol] → ADP [cytosol] + Cadmium [extracellular space] + H+ [cytosol] + phosphate [cytosol]
   Genes: Auritidibacter_ignavus_IMMIB_L_1656__.RAST.CDS.1223 or Auritidibacter_ignavus_IMMIB_L_1656__.RAST.CDS.403

18. cadmium transport out via antiport, reversible (CD2t6r)
   Cadmium [cytosol] + H+ [extracellular space] + potassium [extracellular space] ⇌ Cadmium [extracellular space] + H+ [cytosol] + potassium [cytosol]
   Genes: Auritidibacter_ignavus_IMMIB_L_1656__.RAST.CDS.2437

19. potassium transport via uniport reversible (facilitated diffusion) (Kt1r)
   potassium [extracellular space] ⇌ potassium [cytosol]

20. potassium proton antiporter irreversible (Kt3)
   H+ [extracellular space] + potassium [cytosol] → H+ [cytosol] + potassium [extracellular space]
   Genes: Auritidibacter_ignavus_IMMIB_L_1656__.RAST.CDS.2019 or Auritidibacter_ignavus_IMMIB_L_1656__.RAST.CDS.2020

21. Zinc transport out via antiport (ZN2t4)
   H+ [extracellular space] + potassium [extracellular space] + Zinc [cytosol] ⇌ H+ [cytosol] + potassium [cytosol] + Zinc [extracellular space]
   Genes: Auritidibacter_ignavus_IMMIB_L_1656__.RAST.CDS.2437

22. zinc transport via ABC system (ZNabc), EC 3.6.3.5
   ATP [cytosol] + H2O [cytosol] + Zinc [extracellular space] → ADP [cytosol] + H+ [cytosol] + phosphate [cytosol] + Zinc [cytosol]
   Genes: (Auritidibacter_ignavus_IMMIB_L_1656__.RAST.CDS.275 or Auritidibacter_ignavus_IMMIB_L_1656__.RAST.CDS.201) and Auritidibacter_ignavus_IMMIB_L_1656__.RAST.CDS.200 and Auritidibacter_ignavus_IMMIB_L_1656__.RAST.CDS.273

23. L-cysteinylglycine transport via ABC system (CGLYabc)
   ATP [cytosol] + L-cysteinylglycine [extracellular space] + H2O [cytosol] → ADP [cytosol] + L-cysteinylglycine [cytosol] + H+ [cytosol] + phosphate [cytosol]
   Genes: (Auritidibacter_ignavus_IMMIB_L_1656__.RAST.CDS.140 or Auritidibacter_ignavus_IMMIB_L_1656__.RAST.CDS.2438) or Auritidibacter_ignavus_IMMIB_L_1656__.RAST.CDS.1005 or Auritidibacter_ignavus_IMMIB_L_1656__.RAST.CDS.2439 or (Auritidibacter_ignavus_IMMIB_L_1656__.RAST.CDS.2443 or Auritidibacter_ignavus_IMMIB_L_1656__.RAST.CDS.2392 or Auritidibacter_ignavus_IMMIB_L_1656__.RAST.CDS.152 or Auritidibacter_ignavus_IMMIB_L_1656__.RAST.CDS.137)

24. choline transport via proton symport, reversible (CHLt2r)
   Choline [extracellular space] + H+ [extracellular space] ⇌ Choline [cytosol] + H+ [cytosol]
   Genes: Auritidibacter_ignavus_IMMIB_L_1656__.RAST.CDS.1027 or Auritidibacter_ignavus_IMMIB_L_1656__.RAST.CDS.922 or Auritidibacter_ignavus_IMMIB_L_1656__.RAST.CDS.1056

25. CO2 Transporter via Diffusion (CO2t)
   CO2 [extracellular space] ⇌ CO2 [cytosol]

26. cobalt transport in/out via permease (no H+) (COBALTt5)
   Co2+ [cytosol] ⇌ Co2+ [extracellular space]
   Genes: Auritidibacter_ignavus_IMMIB_L_1656__.RAST.CDS.1093

27. cytosine transport inout via proton symporter (CSNt6)
   cytosine [extracellular space] + H+ [extracellular space] ⇌ cytosine [cytosol] + H+ [cytosol]
   Genes: Auritidibacter_ignavus_IMMIB_L_1656__.RAST.CDS.773

28. D-Alanine Transport via Proton Symport (DALAt2r)
   D-alanine [extracellular space] + H+ [extracellular space] ⇌ D-alanine [cytosol] + H+ [cytosol]

29. ethanesulfonate transport via ABC system (ETHSO3abc)
   ATP [cytosol] + ethanesulfonate [extracellular space] + H2O [cytosol] → ADP [cytosol] + ethanesulfonate [cytosol] + H+ [cytosol] + phosphate [cytosol]
   Genes: Auritidibacter_ignavus_IMMIB_L_1656__.RAST.CDS.1051 and Auritidibacter_ignavus_IMMIB_L_1656__.RAST.CDS.1050 and Auritidibacter_ignavus_IMMIB_L_1656__.RAST.CDS.1052

30. iron (II) transport via ABC system (FE2abc)
   ATP [cytosol] + Fe2+ [extracellular space] + H2O [cytosol] → ADP [cytosol] + Fe2+ [cytosol] + H+ [cytosol] + phosphate [cytosol]

31. iron (III) transport via ABC system (FE3abc), EC 3.6.3.30
   ATP [cytosol] + Fe3+ [extracellular space] + H2O [cytosol] → ADP [cytosol] + Fe3+ [cytosol] + H+ [cytosol] + phosphate [cytosol]

32. Folate Transport via Proton Symport (FOLt)
   Folate [extracellular space] + H+ [extracellular space] ⇌ Folate [cytosol] + H+ [cytosol]

33. D-glucose transport via ABC system (GLCabc), EC 3.6.3.17
   ATP [cytosol] + D-glucose [extracellular space] + H2O [cytosol] → ADP [cytosol] + D-glucose [cytosol] + H+ [cytosol] + phosphate [cytosol]

34. L-glutamine transport via ABC system (GLNabc), EC 3.6.3.21
   ATP [cytosol] + L-glutamine [extracellular space] + H2O [cytosol] → ADP [cytosol] + L-glutamine [cytosol] + H+ [cytosol] + phosphate [cytosol]
   Genes: unknown gene and Auritidibacter_ignavus_IMMIB_L_1656__.RAST.CDS.578 and unknown gene

35. L-glutamate transport via proton symport, reversible (GLUt2r)
   L-glutamate [extracellular space] + H+ [extracellular space] ⇌ L-glutamate [cytosol] + H+ [cytosol]
   Genes: Auritidibacter_ignavus_IMMIB_L_1656__.RAST.CDS.2502

36. Glycyl-L-asparagine transport via ABC system (GLYASNabc)
   ATP [cytosol] + Glycyl-L-asparagine [extracellular space] + H2O [cytosol] → ADP [cytosol] + Glycyl-L-asparagine [cytosol] + H+ [cytosol] + phosphate [cytosol]
   Genes: (Auritidibacter_ignavus_IMMIB_L_1656__.RAST.CDS.140 or Auritidibacter_ignavus_IMMIB_L_1656__.RAST.CDS.2438) or Auritidibacter_ignavus_IMMIB_L_1656__.RAST.CDS.1005 or Auritidibacter_ignavus_IMMIB_L_1656__.RAST.CDS.2439 or (Auritidibacter_ignavus_IMMIB_L_1656__.RAST.CDS.152 or Auritidibacter_ignavus_IMMIB_L_1656__.RAST.CDS.137 or Auritidibacter_ignavus_IMMIB_L_1656__.RAST.CDS.2443 or Auritidibacter_ignavus_IMMIB_L_1656__.RAST.CDS.2392)

37. Glycyl-L-aspartate transport via ABC system (GLYASPabc)
   ATP [cytosol] + Glycyl-L-aspartate [extracellular space] + H2O [cytosol] → ADP [cytosol] + Glycyl-L-aspartate [cytosol] + H+ [cytosol] + phosphate [cytosol]
   Genes: (Auritidibacter_ignavus_IMMIB_L_1656__.RAST.CDS.2438 or Auritidibacter_ignavus_IMMIB_L_1656__.RAST.CDS.140) or Auritidibacter_ignavus_IMMIB_L_1656__.RAST.CDS.1005 or Auritidibacter_ignavus_IMMIB_L_1656__.RAST.CDS.2439 or (Auritidibacter_ignavus_IMMIB_L_1656__.RAST.CDS.2392 or Auritidibacter_ignavus_IMMIB_L_1656__.RAST.CDS.2443 or Auritidibacter_ignavus_IMMIB_L_1656__.RAST.CDS.137 or Auritidibacter_ignavus_IMMIB_L_1656__.RAST.CDS.152)

38. Glycine betaine transport via ABC system (GLYBabc)
   ATP [cytosol] + glycine betaine [extracellular space] + H2O [cytosol] → ADP [cytosol] + glycine betaine [cytosol] + H+ [cytosol] + phosphate [cytosol]
   Genes: Auritidibacter_ignavus_IMMIB_L_1656__.RAST.CDS.960 or Auritidibacter_ignavus_IMMIB_L_1656__.RAST.CDS.1088

39. sn-Glycerol 3-phosphate transport via ABC system (GLYC3Pabc), EC 3.6.3.20
   ATP [cytosol] + Glycerol 3-phosphate [extracellular space] + H2O [cytosol] → ADP [cytosol] + Glycerol 3-phosphate [cytosol] + H+ [cytosol] + phosphate [cytosol]
   Genes: Auritidibacter_ignavus_IMMIB_L_1656__.RAST.CDS.954 or Auritidibacter_ignavus_IMMIB_L_1656__.RAST.CDS.956

40. Gly-Cys ABC transporter (GLYCYSabc)
   ATP [cytosol] + Gly-Cys [extracellular space] + H2O [cytosol] → ADP [cytosol] + Gly-Cys [cytosol] + H+ [cytosol] + phosphate [cytosol]
   Genes: (Auritidibacter_ignavus_IMMIB_L_1656__.RAST.CDS.140 or Auritidibacter_ignavus_IMMIB_L_1656__.RAST.CDS.2438) or Auritidibacter_ignavus_IMMIB_L_1656__.RAST.CDS.1005 or Auritidibacter_ignavus_IMMIB_L_1656__.RAST.CDS.2439 or (Auritidibacter_ignavus_IMMIB_L_1656__.RAST.CDS.2443 or Auritidibacter_ignavus_IMMIB_L_1656__.RAST.CDS.2392 or Auritidibacter_ignavus_IMMIB_L_1656__.RAST.CDS.152 or Auritidibacter_ignavus_IMMIB_L_1656__.RAST.CDS.137)

41. Glycyl-L-glutamine transport via ABC system (GLYGLNabc)
   ATP [cytosol] + Glycyl-L-glutamine [extracellular space] + H2O [cytosol] → ADP [cytosol] + Glycyl-L-glutamine [cytosol] + H+ [cytosol] + phosphate [cytosol]
   Genes: (Auritidibacter_ignavus_IMMIB_L_1656__.RAST.CDS.2438 or Auritidibacter_ignavus_IMMIB_L_1656__.RAST.CDS.140) or Auritidibacter_ignavus_IMMIB_L_1656__.RAST.CDS.1005 or Auritidibacter_ignavus_IMMIB_L_1656__.RAST.CDS.2439 or (Auritidibacter_ignavus_IMMIB_L_1656__.RAST.CDS.2392 or Auritidibacter_ignavus_IMMIB_L_1656__.RAST.CDS.2443 or Auritidibacter_ignavus_IMMIB_L_1656__.RAST.CDS.137 or Auritidibacter_ignavus_IMMIB_L_1656__.RAST.CDS.152)

42. Glycyl-L-glutamate transport via ABC system (GLYGLUabc)
   ATP [cytosol] + Glycyl-L-glutamate [extracellular space] + H2O [cytosol] → ADP [cytosol] + Glycyl-L-glutamate [cytosol] + H+ [cytosol] + phosphate [cytosol]
   Genes: (Auritidibacter_ignavus_IMMIB_L_1656__.RAST.CDS.2438 or Auritidibacter_ignavus_IMMIB_L_1656__.RAST.CDS.140) or Auritidibacter_ignavus_IMMIB_L_1656__.RAST.CDS.1005 or Auritidibacter_ignavus_IMMIB_L_1656__.RAST.CDS.2439 or (Auritidibacter_ignavus_IMMIB_L_1656__.RAST.CDS.2392 or Auritidibacter_ignavus_IMMIB_L_1656__.RAST.CDS.2443 or Auritidibacter_ignavus_IMMIB_L_1656__.RAST.CDS.137 or Auritidibacter_ignavus_IMMIB_L_1656__.RAST.CDS.152)

43. Transport of Glycylleucine by the Apical Pept1 Amino Acid Transporters (GLYLEUPEPT1tc)
   Glycylleucine [extracellular space] + H+ [extracellular space] → Glycylleucine [cytosol] + H+ [cytosol]
   Genes: (Auritidibacter_ignavus_IMMIB_L_1656__.RAST.CDS.2438 or Auritidibacter_ignavus_IMMIB_L_1656__.RAST.CDS.140) or Auritidibacter_ignavus_IMMIB_L_1656__.RAST.CDS.1005 or Auritidibacter_ignavus_IMMIB_L_1656__.RAST.CDS.2439 or (Auritidibacter_ignavus_IMMIB_L_1656__.RAST.CDS.137 or Auritidibacter_ignavus_IMMIB_L_1656__.RAST.CDS.152 or Auritidibacter_ignavus_IMMIB_L_1656__.RAST.CDS.2392 or Auritidibacter_ignavus_IMMIB_L_1656__.RAST.CDS.2443)

44. Glycyl-L-methionine transport via ABC system (GLYMETabc)
   ATP [cytosol] + Glycyl-L-methionine [extracellular space] + H2O [cytosol] → ADP [cytosol] + Glycyl-L-methionine [cytosol] + H+ [cytosol] + phosphate [cytosol]
   Genes: (Auritidibacter_ignavus_IMMIB_L_1656__.RAST.CDS.140 or Auritidibacter_ignavus_IMMIB_L_1656__.RAST.CDS.2438) or Auritidibacter_ignavus_IMMIB_L_1656__.RAST.CDS.1005 or Auritidibacter_ignavus_IMMIB_L_1656__.RAST.CDS.2439 or (Auritidibacter_ignavus_IMMIB_L_1656__.RAST.CDS.2443 or Auritidibacter_ignavus_IMMIB_L_1656__.RAST.CDS.2392 or Auritidibacter_ignavus_IMMIB_L_1656__.RAST.CDS.152 or Auritidibacter_ignavus_IMMIB_L_1656__.RAST.CDS.137)

45. Glycyl-L-phenylalanine transport via ABC system (GLYPHEabc)
   ATP [cytosol] + Glycylphenylalanine [extracellular space] + H2O [cytosol] → ADP [cytosol] + Glycylphenylalanine [cytosol] + H+ [cytosol] + phosphate [cytosol]
   Genes: (Auritidibacter_ignavus_IMMIB_L_1656__.RAST.CDS.2438 or Auritidibacter_ignavus_IMMIB_L_1656__.RAST.CDS.140) or Auritidibacter_ignavus_IMMIB_L_1656__.RAST.CDS.1005 or Auritidibacter_ignavus_IMMIB_L_1656__.RAST.CDS.2439 or (Auritidibacter_ignavus_IMMIB_L_1656__.RAST.CDS.152 or Auritidibacter_ignavus_IMMIB_L_1656__.RAST.CDS.137 or Auritidibacter_ignavus_IMMIB_L_1656__.RAST.CDS.2443 or Auritidibacter_ignavus_IMMIB_L_1656__.RAST.CDS.2392)

46. Glycyl-L-proline transport via ABC system (GLYPROabc)
   ATP [cytosol] + Glycylproline [extracellular space] + H2O [cytosol] → ADP [cytosol] + Glycylproline [cytosol] + H+ [cytosol] + phosphate [cytosol]
   Genes: (Auritidibacter_ignavus_IMMIB_L_1656__.RAST.CDS.140 or Auritidibacter_ignavus_IMMIB_L_1656__.RAST.CDS.2438) or Auritidibacter_ignavus_IMMIB_L_1656__.RAST.CDS.1005 or Auritidibacter_ignavus_IMMIB_L_1656__.RAST.CDS.2439 or (Auritidibacter_ignavus_IMMIB_L_1656__.RAST.CDS.137 or Auritidibacter_ignavus_IMMIB_L_1656__.RAST.CDS.152 or Auritidibacter_ignavus_IMMIB_L_1656__.RAST.CDS.2392 or Auritidibacter_ignavus_IMMIB_L_1656__.RAST.CDS.2443)

47. Glycyl-L-tyrosine transport via ABC system (GLYTYRabc)
   ATP [cytosol] + Glycyl-L-tyrosine [extracellular space] + H2O [cytosol] → ADP [cytosol] + Glycyl-L-tyrosine [cytosol] + H+ [cytosol] + phosphate [cytosol]
   Genes: (Auritidibacter_ignavus_IMMIB_L_1656__.RAST.CDS.140 or Auritidibacter_ignavus_IMMIB_L_1656__.RAST.CDS.2438) or Auritidibacter_ignavus_IMMIB_L_1656__.RAST.CDS.1005 or Auritidibacter_ignavus_IMMIB_L_1656__.RAST.CDS.2439 or (Auritidibacter_ignavus_IMMIB_L_1656__.RAST.CDS.2392 or Auritidibacter_ignavus_IMMIB_L_1656__.RAST.CDS.2443 or Auritidibacter_ignavus_IMMIB_L_1656__.RAST.CDS.137 or Auritidibacter_ignavus_IMMIB_L_1656__.RAST.CDS.152)

48. H2O Transport via Diffusion (H2Ot)
   H2O [extracellular space] ⇌ H2O [cytosol]

49. Heme transport via ABC system (HEMEti), EC 3.6.3.41
   ATP [cytosol] + H2O [cytosol] + Protoheme [extracellular space] → ADP [cytosol] + H+ [cytosol] + Protoheme [cytosol] + phosphate [cytosol]

50. hexanesulfonate transport via ABC system (HEXSabc)
   ATP [cytosol] + H2O [cytosol] + hexanesulfonate [extracellular space] → ADP [cytosol] + H+ [cytosol] + hexanesulfonate [cytosol] + phosphate [cytosol]
   Genes: Auritidibacter_ignavus_IMMIB_L_1656__.RAST.CDS.1052 and Auritidibacter_ignavus_IMMIB_L_1656__.RAST.CDS.1051 and Auritidibacter_ignavus_IMMIB_L_1656__.RAST.CDS.1050

51. Mercury (Hg+2) ABC transporter (HG2abc)
   ATP [cytosol] + H2O [cytosol] + Hg2+ [cytosol] → ADP [cytosol] + H+ [cytosol] + Hg2+ [extracellular space] + phosphate [cytosol]
   Genes: Auritidibacter_ignavus_IMMIB_L_1656__.RAST.CDS.1223 or Auritidibacter_ignavus_IMMIB_L_1656__.RAST.CDS.403

52. Hypoxanthine Transport (HYXNt)
   Hypoxanthine [extracellular space] ⇌ Hypoxanthine [cytosol]
   Genes: Auritidibacter_ignavus_IMMIB_L_1656__.RAST.CDS.1992

53. L-isoleucine transport via ABC system (ILEabc)
   ATP [cytosol] + H2O [cytosol] + L-isoleucine [extracellular space] → ADP [cytosol] + H+ [cytosol] + L-isoleucine [cytosol] + phosphate [cytosol]
   Genes: Auritidibacter_ignavus_IMMIB_L_1656__.RAST.CDS.821 or Auritidibacter_ignavus_IMMIB_L_1656__.RAST.CDS.817 or Auritidibacter_ignavus_IMMIB_L_1656__.RAST.CDS.819 or Auritidibacter_ignavus_IMMIB_L_1656__.RAST.CDS.820 or Auritidibacter_ignavus_IMMIB_L_1656__.RAST.CDS.818

54. L-isoleucine reversible transport via proton symport (ILEt2r)
   H+ [extracellular space] + L-isoleucine [extracellular space] ⇌ H+ [cytosol] + L-isoleucine [cytosol]
   Genes: Auritidibacter_ignavus_IMMIB_L_1656__.RAST.CDS.218

55. isethionate transport via ABC system (ISETACabc)
   ATP [cytosol] + H2O [cytosol] + Isethionic acid [extracellular space] → ADP [cytosol] + H+ [cytosol] + Isethionic acid [cytosol] + phosphate [cytosol]
   Genes: Auritidibacter_ignavus_IMMIB_L_1656__.RAST.CDS.1052 and Auritidibacter_ignavus_IMMIB_L_1656__.RAST.CDS.1050 and Auritidibacter_ignavus_IMMIB_L_1656__.RAST.CDS.1051

56. L-cysteate transport via ABC system (LCYSTabc)
   L-cysteate(1-) [extracellular space] + ATP [cytosol] + H2O [cytosol] → L-cysteate(1-) [cytosol] + ADP [cytosol] + H+ [cytosol] + phosphate [cytosol]
   Genes: Auritidibacter_ignavus_IMMIB_L_1656__.RAST.CDS.1051 and Auritidibacter_ignavus_IMMIB_L_1656__.RAST.CDS.1050 and Auritidibacter_ignavus_IMMIB_L_1656__.RAST.CDS.1052

57. L-leucine transport via ABC system (LEUabc)
   ATP [cytosol] + H2O [cytosol] + L-leucine [extracellular space] → ADP [cytosol] + H+ [cytosol] + L-leucine [cytosol] + phosphate [cytosol]
   Genes: Auritidibacter_ignavus_IMMIB_L_1656__.RAST.CDS.821 or Auritidibacter_ignavus_IMMIB_L_1656__.RAST.CDS.817 or Auritidibacter_ignavus_IMMIB_L_1656__.RAST.CDS.819 or Auritidibacter_ignavus_IMMIB_L_1656__.RAST.CDS.820 or Auritidibacter_ignavus_IMMIB_L_1656__.RAST.CDS.818

58. L-leucine reversible transport via proton symport (LEUt2r)
   H+ [extracellular space] + L-leucine [extracellular space] ⇌ H+ [cytosol] + L-leucine [cytosol]
   Genes: Auritidibacter_ignavus_IMMIB_L_1656__.RAST.CDS.218

59. L-lysine transport out via proton antiport reversible (LYSt3r)
   H+ [extracellular space] + L-lysine [cytosol] ⇌ H+ [cytosol] + L-lysine [extracellular space]
   Genes: Auritidibacter_ignavus_IMMIB_L_1656__.RAST.CDS.627

60. maltohexaose transport via ABC system (MALTHXabc)
   ATP [cytosol] + H2O [cytosol] + Maltohexaose [extracellular space] → ADP [cytosol] + H+ [cytosol] + Maltohexaose [cytosol] + phosphate [cytosol]
   Genes: Auritidibacter_ignavus_IMMIB_L_1656__.RAST.CDS.1732 or (Auritidibacter_ignavus_IMMIB_L_1656__.RAST.CDS.1730 or Auritidibacter_ignavus_IMMIB_L_1656__.RAST.CDS.953)

61. Maltotriose transport via ABC system (MALTTRabc), EC 3.6.3
   ATP [cytosol] + H2O [cytosol] + maltotriose [extracellular space] → ADP [cytosol] + H+ [cytosol] + maltotriose [cytosol] + phosphate [cytosol]
   Genes: (Auritidibacter_ignavus_IMMIB_L_1656__.RAST.CDS.953 or Auritidibacter_ignavus_IMMIB_L_1656__.RAST.CDS.1730) and unknown genes and Auritidibacter_ignavus_IMMIB_L_1656__.RAST.CDS.1732

62. maltose transport via ABC system (MALTabc), EC 3.6.3.19
   ATP [cytosol] + H2O [cytosol] + Maltose [extracellular space] → ADP [cytosol] + H+ [cytosol] + Maltose [cytosol] + phosphate [cytosol]
   Genes: (Auritidibacter_ignavus_IMMIB_L_1656__.RAST.CDS.953 or Auritidibacter_ignavus_IMMIB_L_1656__.RAST.CDS.1730) or (Auritidibacter_ignavus_IMMIB_L_1656__.RAST.CDS.1732 and unknown genes

63. L-methionyl-L-alanine transport via ABC system (METALAabc)
   ATP [cytosol] + H2O [cytosol] + L-methionyl-L-alanine [extracellular space] → ADP [cytosol] + H+ [cytosol] + L-methionyl-L-alanine [cytosol] + phosphate [cytosol]
   Genes: (Auritidibacter_ignavus_IMMIB_L_1656__.RAST.CDS.2438 or Auritidibacter_ignavus_IMMIB_L_1656__.RAST.CDS.140) or Auritidibacter_ignavus_IMMIB_L_1656__.RAST.CDS.1005 or Auritidibacter_ignavus_IMMIB_L_1656__.RAST.CDS.2439 or (Auritidibacter_ignavus_IMMIB_L_1656__.RAST.CDS.152 or Auritidibacter_ignavus_IMMIB_L_1656__.RAST.CDS.137 or Auritidibacter_ignavus_IMMIB_L_1656__.RAST.CDS.2443 or Auritidibacter_ignavus_IMMIB_L_1656__.RAST.CDS.2392)

64. D-methionine transport via ABC system (METDabc)
   ATP [cytosol] + H2O [cytosol] + D-Methionine [extracellular space] → ADP [cytosol] + H+ [cytosol] + D-Methionine [cytosol] + phosphate [cytosol]
   Genes: unknown gene and (Auritidibacter_ignavus_IMMIB_L_1656__.RAST.CDS.982 or Auritidibacter_ignavus_IMMIB_L_1656__.RAST.CDS.1248) and (Auritidibacter_ignavus_IMMIB_L_1656__.RAST.CDS.1249 or Auritidibacter_ignavus_IMMIB_L_1656__.RAST.CDS.983)

65. L-methionine S-oxide transport via ABC system (METSOX1abc)
   ATP [cytosol] + H2O [cytosol] + L-Methionine Sulfoxide [extracellular space] → ADP [cytosol] + H+ [cytosol] + L-Methionine Sulfoxide [cytosol] + phosphate [cytosol]
   Genes: unknown gene and (Auritidibacter_ignavus_IMMIB_L_1656__.RAST.CDS.982 or Auritidibacter_ignavus_IMMIB_L_1656__.RAST.CDS.1248) and (Auritidibacter_ignavus_IMMIB_L_1656__.RAST.CDS.983 or Auritidibacter_ignavus_IMMIB_L_1656__.RAST.CDS.1249)

66. L-methionine R-oxide transport via ABC system (METSOX2abc)
   ATP [cytosol] + H2O [cytosol] + L-methionine-R-sulfoxide [extracellular space] → ADP [cytosol] + H+ [cytosol] + L-methionine-R-sulfoxide [cytosol] + phosphate [cytosol]
   Genes: (Auritidibacter_ignavus_IMMIB_L_1656__.RAST.CDS.983 or Auritidibacter_ignavus_IMMIB_L_1656__.RAST.CDS.1249) and unknown gene and (Auritidibacter_ignavus_IMMIB_L_1656__.RAST.CDS.982 or Auritidibacter_ignavus_IMMIB_L_1656__.RAST.CDS.1248)

67. L-methionine transport via ABC system (METabc)
   ATP [cytosol] + H2O [cytosol] + L-methionine [extracellular space] → ADP [cytosol] + H+ [cytosol] + L-methionine [cytosol] + phosphate [cytosol]
   Genes: (Auritidibacter_ignavus_IMMIB_L_1656__.RAST.CDS.983 or Auritidibacter_ignavus_IMMIB_L_1656__.RAST.CDS.1249) and (Auritidibacter_ignavus_IMMIB_L_1656__.RAST.CDS.1248 or Auritidibacter_ignavus_IMMIB_L_1656__.RAST.CDS.982) and unknown gene

68. Menaquinone secretion (menaquinone 7) (MK7te)
   Menaquinone 7 [extracellular space] → Menaquinone 7 [cytosol]

69. manganese transport via ABC system (MNabc), EC 3.6.3.35
   ATP [cytosol] + H2O [cytosol] + Mn2+ [extracellular space] → ADP [cytosol] + H+ [cytosol] + Mn2+ [cytosol] + phosphate [cytosol]
   Genes: unknown gene and Auritidibacter_ignavus_IMMIB_L_1656__.RAST.CDS.2226 and (Auritidibacter_ignavus_IMMIB_L_1656__.RAST.CDS.2227 or Auritidibacter_ignavus_IMMIB_L_1656__.RAST.CDS.272) and Auritidibacter_ignavus_IMMIB_L_1656__.RAST.CDS.2225

70. manganese transport in via proton symport (MNt2)
   H+ [extracellular space] + Mn2+ [extracellular space] → H+ [cytosol] + Mn2+ [cytosol]
   Genes: Auritidibacter_ignavus_IMMIB_L_1656__.RAST.CDS.640

71. MOPS transport via ABC system (MOPSabc)
   ATP [cytosol] + H2O [cytosol] + 3-(n-Morpholino)Propanesulfonic Acid [extracellular space] → ADP [cytosol] + H+ [cytosol] + 3-(n-Morpholino)Propanesulfonic Acid [cytosol] + phosphate [cytosol]
   Genes: Auritidibacter_ignavus_IMMIB_L_1656__.RAST.CDS.1052 and Auritidibacter_ignavus_IMMIB_L_1656__.RAST.CDS.1050 and Auritidibacter_ignavus_IMMIB_L_1656__.RAST.CDS.1051

72. methanesulfonate transport via ABC system (periplasm) (MSO3abc)
   ATP [cytosol] + H2O [cytosol] + methanesulfonate [extracellular space] → ADP [cytosol] + H+ [cytosol] + methanesulfonate [cytosol] + phosphate [cytosol]
   Genes: Auritidibacter_ignavus_IMMIB_L_1656__.RAST.CDS.1051 and Auritidibacter_ignavus_IMMIB_L_1656__.RAST.CDS.1050 and Auritidibacter_ignavus_IMMIB_L_1656__.RAST.CDS.1052

73. sodium transport out via proton antiport (NAt3)
   H+ [extracellular space] + Sodium [cytosol] → H+ [cytosol] + Sodium [extracellular space]
   Genes: Auritidibacter_ignavus_IMMIB_L_1656__.RAST.CDS.2395 or (Auritidibacter_ignavus_IMMIB_L_1656__.RAST.CDS.2395 and Auritidibacter_ignavus_IMMIB_L_1656__.RAST.CDS.672)

74. Transport of Ammonium ion (NH4tb), EC 3.2.1.18
   Ammonium [extracellular space] ⇌ Ammonium [cytosol]

75. O2 transport in via diffusion (O2t5i)
   O2 [extracellular space] → O2 [cytosol]

76. Octadecanoate transport via proton symport (OCDCAt2)
   H+ [extracellular space] + octadecanoate (n-C18:0) [extracellular space] → H+ [cytosol] + octadecanoate (n-C18:0) [cytosol]

77. Oxalate secretion by diffusion (OXAte)
   oxalate(2-) [cytosol] → oxalate(2-) [extracellular space]

78. Lead (Pb+2) ABC transporter (PBt)
   ATP [cytosol] + H2O [cytosol] + Lead [cytosol] → ADP [cytosol] + H+ [cytosol] + Lead [extracellular space] + phosphate [cytosol]
   Genes: Auritidibacter_ignavus_IMMIB_L_1656__.RAST.CDS.403 or Auritidibacter_ignavus_IMMIB_L_1656__.RAST.CDS.1223

79. L-phenylalanine reversible transport via proton symport (PHEt2r)
   H+ [extracellular space] + L-phenylalanine [extracellular space] ⇌ H+ [cytosol] + L-phenylalanine [cytosol]
   Genes: Auritidibacter_ignavus_IMMIB_L_1656__.RAST.CDS.1129 and unknown gene

80. phosphate transport via ABC system (PIabc), EC 3.6.3.27
   ATP [cytosol] + H2O [cytosol] + phosphate [extracellular space] → ADP [cytosol] + H+ [cytosol] + 2 phosphate [cytosol]
   Genes: Auritidibacter_ignavus_IMMIB_L_1656__.RAST.CDS.1390 and Auritidibacter_ignavus_IMMIB_L_1656__.RAST.CDS.1389 and (Auritidibacter_ignavus_IMMIB_L_1656__.RAST.CDS.2452 or Auritidibacter_ignavus_IMMIB_L_1656__.RAST.CDS.1388) and Auritidibacter_ignavus_IMMIB_L_1656__.RAST.CDS.1391

81. PIt6b irreversible (PIt6bi)
   H+ [extracellular space] + phosphate [extracellular space] → H+ [cytosol] + phosphate [cytosol]
   Genes: Auritidibacter_ignavus_IMMIB_L_1656__.RAST.CDS.1393

82. PIt7ir
   3 Sodium [extracellular space] + phosphate [extracellular space] → 3 Sodium [cytosol] + phosphate [cytosol]
   Genes: Auritidibacter_ignavus_IMMIB_L_1656__.RAST.CDS.2450

83. Diphosphate export via proton symport (PPIt2e)
   H+ [cytosol] + Diphosphate [cytosol] → H+ [extracellular space] + Diphosphate [extracellular space]
   Genes: Auritidibacter_ignavus_IMMIB_L_1656__.RAST.CDS.1393

84. Transport of Proline via Pat4 (PROPAT4te)
   L-proline [extracellular space] ⇌ L-proline [cytosol]
   Genes: Auritidibacter_ignavus_IMMIB_L_1656__.RAST.CDS.1035 or Auritidibacter_ignavus_IMMIB_L_1656__.RAST.CDS.1449

85. L-proline transport via ABC system (PROabc)
   ATP [cytosol] + H2O [cytosol] + L-proline [extracellular space] → ADP [cytosol] + H+ [cytosol] + phosphate [cytosol] + L-proline [cytosol]
   Genes: Auritidibacter_ignavus_IMMIB_L_1656__.RAST.CDS.1088 or Auritidibacter_ignavus_IMMIB_L_1656__.RAST.CDS.960

86. L proline transport in via proton symport (PROt2)
   H+ [extracellular space] + L-proline [extracellular space] → H+ [cytosol] + L-proline [cytosol]
   Genes: Auritidibacter_ignavus_IMMIB_L_1656__.RAST.CDS.1449 or Auritidibacter_ignavus_IMMIB_L_1656__.RAST.CDS.1035

87. Na+/Proline-L Symporter (PROt4)
   Sodium [extracellular space] + L-proline [extracellular space] → Sodium [cytosol] + L-proline [cytosol]
   Genes: Auritidibacter_ignavus_IMMIB_L_1656__.RAST.CDS.635

88. Putrescine-ABC transport (PTRCabc), EC 3.6.3.31
   ATP [cytosol] + H2O [cytosol] + Putrescine [extracellular space] → ADP [cytosol] + H+ [cytosol] + phosphate [cytosol] + Putrescine [cytosol]
   Genes: Auritidibacter_ignavus_IMMIB_L_1656__.RAST.CDS.1496 and unknown genes

89. L-serine reversible transport via proton symport (SERt2r)
   H+ [extracellular space] + L-serine [extracellular space] ⇌ H+ [cytosol] + L-serine [cytosol]

90. sulfate transport in via proton symport (SO4t2)
   H+ [extracellular space] + sulfate [extracellular space] ⇌ H+ [cytosol] + sulfate [cytosol]

91. spermidine transport via ABC system (SPMDabc), EC 3.6.3.31
   ATP [cytosol] + H2O [cytosol] + Spermidine [extracellular space] → ADP [cytosol] + H+ [cytosol] + phosphate [cytosol] + Spermidine [cytosol]
   Genes: unknown genes and Auritidibacter_ignavus_IMMIB_L_1656__.RAST.CDS.1496

92. succinate transport via proton symport (SUCCt2r)
   H+ [extracellular space] + Succinate [extracellular space] ⇌ H+ [cytosol] + Succinate [cytosol]

93. sulfoacetate transport via ABC system (SULFACabc)
   ATP [cytosol] + H2O [cytosol] + sulfoacetate [extracellular space] → ADP [cytosol] + H+ [cytosol] + phosphate [cytosol] + sulfoacetate [cytosol]
   Genes: Auritidibacter_ignavus_IMMIB_L_1656__.RAST.CDS.1052 and Auritidibacter_ignavus_IMMIB_L_1656__.RAST.CDS.1050 and Auritidibacter_ignavus_IMMIB_L_1656__.RAST.CDS.1051

94. taurine transport via ABC system (TAURabc), EC 3.6.3.36
   ATP [cytosol] + H2O [cytosol] + Taurine [extracellular space] → ADP [cytosol] + H+ [cytosol] + phosphate [cytosol] + Taurine [cytosol]
   Genes: Auritidibacter_ignavus_IMMIB_L_1656__.RAST.CDS.1050 and Auritidibacter_ignavus_IMMIB_L_1656__.RAST.CDS.1051 and Auritidibacter_ignavus_IMMIB_L_1656__.RAST.CDS.1052

95. thiamine transport via ABC system (THMabc)
   ATP [cytosol] + H2O [cytosol] + Thiamin [extracellular space] → ADP [cytosol] + H+ [cytosol] + phosphate [cytosol] + Thiamin [cytosol]
   Genes: Auritidibacter_ignavus_IMMIB_L_1656__.RAST.CDS.489 and unknown gene and Auritidibacter_ignavus_IMMIB_L_1656__.RAST.CDS.487

96. Thiamine Transport in via Proton Antiport (THMt3)
   H+ [cytosol] + Thiamin [extracellular space] ⇌ H+ [extracellular space] + Thiamin [cytosol]
   Genes: Auritidibacter_ignavus_IMMIB_L_1656__.RAST.CDS.773

97. L-tryptophan reversible transport via proton symport (TRPt2r)
   H+ [extracellular space] + L-tryptophan [extracellular space] ⇌ H+ [cytosol] + L-tryptophan [cytosol]
   Genes: Auritidibacter_ignavus_IMMIB_L_1656__.RAST.CDS.1129

98. L-tyrosine reversible transport via proton symport (TYRt2r)
   H+ [extracellular space] + L-tyrosine [extracellular space] ⇌ H+ [cytosol] + L-tyrosine [cytosol]
   Genes: Auritidibacter_ignavus_IMMIB_L_1656__.RAST.CDS.1129

99. uracil transport in via proton symport reversible (URAt2r)
   H+ [extracellular space] + uracil [extracellular space] ⇌ H+ [cytosol] + uracil [cytosol]
   Genes: Auritidibacter_ignavus_IMMIB_L_1656__.RAST.CDS.773 or (Auritidibacter_ignavus_IMMIB_L_1656__.RAST.CDS.1979 or Auritidibacter_ignavus_IMMIB_L_1656__.RAST.CDS.1301)

100. L-valine transport via ABC system (VALabc)
   ATP [cytosol] + H2O [cytosol] + L-valine [extracellular space] → ADP [cytosol] + H+ [cytosol] + phosphate [cytosol] + L-valine [cytosol]
   Genes: Auritidibacter_ignavus_IMMIB_L_1656__.RAST.CDS.821 or Auritidibacter_ignavus_IMMIB_L_1656__.RAST.CDS.817 or Auritidibacter_ignavus_IMMIB_L_1656__.RAST.CDS.819 or Auritidibacter_ignavus_IMMIB_L_1656__.RAST.CDS.820 or Auritidibacter_ignavus_IMMIB_L_1656__.RAST.CDS.818

101. L-valine reversible transport via proton symport (VALt2r)
   H+ [extracellular space] + L-valine [extracellular space] ⇌ H+ [cytosol] + L-valine [cytosol]
   Genes: Auritidibacter_ignavus_IMMIB_L_1656__.RAST.CDS.218

102. Major Facilitator (Mfs) Tcdb:2.A.18.6.3 (r1144)
   L-glutamate [extracellular space] + Sodium [extracellular space] → L-glutamate [cytosol] + Sodium [cytosol]
   Genes: Auritidibacter_ignavus_IMMIB_L_1656__.RAST.CDS.2502 or Auritidibacter_ignavus_IMMIB_L_1656__.RAST.CDS.1110

103. Major Facilitator(MFS) TCDB:2.A.1.14.6 (r2137)
   Chloride [extracellular space] ⇌ Chloride [cytosol]

104. Copper transport via ABC system (Cuabc), EC 3.6.3.4
   ATP [cytosol] + Cu2+ [extracellular space] + H2O [cytosol] → ADP [cytosol] + Cu2+ [cytosol] + H+ [cytosol] + phosphate [cytosol]
   Genes: Auritidibacter_ignavus_IMMIB_L_1656__.RAST.CDS.1223 or Auritidibacter_ignavus_IMMIB_L_1656__.RAST.CDS.403

105. Copper export via ATPase (Cut1), EC 3.6.3, 3.6.3.4
   ATP [cytosol] + Cu2+ [cytosol] + H2O [cytosol] → ADP [cytosol] + Cu2+ [extracellular space] + H+ [cytosol] + phosphate [cytosol]
   Genes: Auritidibacter_ignavus_IMMIB_L_1656__.RAST.CDS.403 or Auritidibacter_ignavus_IMMIB_L_1656__.RAST.CDS.1223

106. malate-H+/na1[c]-lactate antiporter (L_LACNa1t)
   2 H+ [extracellular space] + L-lactate [cytosol] + L-malate [extracellular space] + Sodium [cytosol] ⇌ 2 H+ [cytosol] + L-lactate [extracellular space] + L-malate [cytosol] + Sodium [extracellular space]
   Genes: Auritidibacter_ignavus_IMMIB_L_1656__.RAST.CDS.1997

107. Na+ lactate / malate H+ antiporter (MALLACDt)
   H+ [cytosol] + D-lactate [extracellular space] + L-malate [cytosol] + Sodium [extracellular space] ⇌ H+ [extracellular space] + D-lactate [cytosol] + L-malate [extracellular space] + Sodium [cytosol]
   Genes: Auritidibacter_ignavus_IMMIB_L_1656__.RAST.CDS.1997

108. na1[c]/malate symporter (MALNAt)
   L-malate [extracellular space] + Sodium [extracellular space] ⇌ L-malate [cytosol] + Sodium [cytosol]
   Genes: Auritidibacter_ignavus_IMMIB_L_1656__.RAST.CDS.1997

109. magnesium transport via ABC system (MG2abc), EC 3.6.3.2
   ATP [cytosol] + H2O [cytosol] + magnesium [extracellular space] → ADP [cytosol] + H+ [cytosol] + magnesium [cytosol] + phosphate [cytosol]

110. magnesium transport in/out via permease (no H+) (MGt5)
   magnesium [cytosol] ⇌ magnesium [extracellular space]
   Genes: Auritidibacter_ignavus_IMMIB_L_1656__.RAST.CDS.1093